Purine nucleoside salvage in Atractosteus spatula

Class: Purine metabolism. Proteins placed by automatic annotation (unreviewed entries).

Member: purine-nucleoside phosphorylase (EC 2.4.2.1). Genes: Maf1_0 (GTO95_0001758, A0A8J7P448), Pnp_0 (GTO95_0008692, A0A8J7TA41)
  guanosine + phosphate = alpha-D-ribose 1-phosphate + guanine [RHEA:13233]
  inosine + phosphate = alpha-D-ribose 1-phosphate + hypoxanthine [RHEA:27646]
  2'-deoxyinosine + phosphate = 2-deoxy-alpha-D-ribose 1-phosphate + hypoxanthine [RHEA:27750]
  2'-deoxyguanosine + phosphate = 2-deoxy-alpha-D-ribose 1-phosphate + guanine [RHEA:27738]
Member: purine-nucleoside phosphorylase (EC 2.4.2.1). Genes: Pnp_2 (GTO95_0011230, A0A8J7NQF0), Pnp_1 (GTO95_0009458, A0A8J7P5A5)
  inosine + phosphate = alpha-D-ribose 1-phosphate + hypoxanthine [RHEA:27646]
  guanosine + phosphate = alpha-D-ribose 1-phosphate + guanine [RHEA:13233]
  2'-deoxyguanosine + phosphate = 2-deoxy-alpha-D-ribose 1-phosphate + guanine [RHEA:27738]
  2'-deoxyinosine + phosphate = 2-deoxy-alpha-D-ribose 1-phosphate + hypoxanthine [RHEA:27750]
